A KEGG organism pathway
Organism: Tessaracoccus lapidicaptus (Prokaryotes > Bacteria > Actinomycetota > Tessaracoccus)
Genes are placed on KEGG's reference pathway by orthology. The organism may not use every step.

## Reaction sequence 1
1. L-Aspartate => Iminoaspartate. L-Aspartate + Oxygen <=> Iminoaspartate + Hydrogen peroxide (R00481, EC 1.4.3.16). Catalysed by L-aspartate oxidase: nadB (TLA_TLA_01856).
2. Iminoaspartate => Quinolinate. Quinolinate + 2 H2O + Orthophosphate <=> Iminoaspartate + Glycerone phosphate (R04292, EC 2.5.1.72). Catalysed by quinolinate synthase: nadA (TLA_TLA_01857).
3. Quinolinate => Nicotinate D-ribonucleotide. Nicotinate D-ribonucleotide + Diphosphate + CO2 <=> Quinolinate + 5-Phospho-alpha-D-ribose 1-diphosphate (R03348, EC 2.4.2.19). Catalysed by nicotinate-nucleotide pyrophosphorylase (carboxylating): nadC (TLA_TLA_01855).
4. Nicotinate D-ribonucleotide <=> Deamino-NAD+. ATP + Nicotinate D-ribonucleotide <=> Diphosphate + Deamino-NAD+ (R03005, EC 2.7.7.18). Catalysed by nicotinate-nucleotide adenylyltransferase: nadD (TLA_TLA_02752).
5. Deamino-NAD+ => NAD+. ATP + Deamino-NAD+ + L-Glutamine + H2O <=> AMP + Diphosphate + NAD+ + L-Glutamate (R00257, EC 6.3.5.1). Catalysed by NAD+ synthase (glutamine-hydrolysing): nadE (TLA_TLA_01789).

## Further reactions
- Succinate semialdehyde => Succinate. Succinate semialdehyde + NAD+ + H2O <=> Succinate + NADH + H+ (R00713, EC 1.2.1.16). Catalysed by succinate-semialdehyde dehydrogenase / glutarate-semialdehyde dehydrogenase: sad (TLA_TLA_02132).
- Succinate semialdehyde => Succinate. Succinate semialdehyde + NADP+ + H2O <=> Succinate + NADPH + H+ (R00714, EC 1.2.1.16, 1.2.1.79). Catalysed by succinate-semialdehyde dehydrogenase / glutarate-semialdehyde dehydrogenase: sad.
- Nicotinate D-ribonucleotide <=> Nicotinate. Nicotinate D-ribonucleotide + Diphosphate + ADP + Orthophosphate <=> Nicotinate + 5-Phospho-alpha-D-ribose 1-diphosphate + ATP + H2O + H+ (R01724, EC 6.3.4.21). Catalysed by nicotinate phosphoribosyltransferase: pncB1 (TLA_TLA_00768).
- Nicotinate D-ribonucleotide => Nicotinate D-ribonucleoside. Nicotinate D-ribonucleotide + H2O <=> Nicotinate D-ribonucleoside + Orthophosphate (R03346, EC 3.1.3.5). Catalysed by 5'-nucleotidase: yhcR (TLA_TLA_01324); 5'-nucleotidase: nagD (TLA_TLA_00204).
- Nicotinate D-ribonucleoside <=> Nicotinate. Nicotinate D-ribonucleoside + Orthophosphate <=> Nicotinate + alpha-D-Ribose 1-phosphate + H+ (R02295, EC 2.4.2.1). Catalysed by purine-nucleoside phosphorylase: punA (TLA_TLA_00803); purine-nucleoside phosphorylase: deoD (TLA_TLA_02398).
- Deamino-NAD+ => Nicotinate D-ribonucleotide. Deamino-NAD+ + H2O <=> AMP + Nicotinate D-ribonucleotide (R03004, EC 3.6.1.22). Catalysed by NAD+ diphosphatase: nudC_1 (TLA_TLA_00047).
- Nicotinamide => Nicotinate. Nicotinamide + H2O <=> Nicotinate + Ammonia (R01268, EC 3.5.1.19). Catalysed by nicotinamidase/pyrazinamidase: pncA (TLA_TLA_00916).
- NAD+ => Nicotinamide D-ribonucleotide. NAD+ + H2O <=> AMP + Nicotinamide D-ribonucleotide (R00103, EC 3.6.1.22). Catalysed by NAD+ diphosphatase: nudC_1.
- Nicotinamide D-ribonucleotide <=> NAD+. ATP + Nicotinamide D-ribonucleotide <=> Diphosphate + NAD+ (R00137, EC 2.7.7.18). Catalysed by nicotinate-nucleotide adenylyltransferase: nadD.
- NAD+ => NADP+. ATP + NAD+ <=> ADP + NADP+ (R00104, EC 2.7.1.23). Catalysed by NAD+ kinase: ppnK (TLA_TLA_00495).
- NAD+ => Nicotinamide. NAD+ + Histone N6-acetyl-L-lysine + H2O <=> Nicotinamide + Histone-L-lysine + O-Acetyl-ADP-ribose + H+ (R10633, EC 2.3.1.286). Catalysed by NAD-dependent protein deacetylase/lipoamidase: cobB_4 (TLA_TLA_01727).
- NAD+ => Nicotinamide. NAD+ + Protein N6-acetyl-L-lysine + H2O <=> Nicotinamide + Protein lysine + O-Acetyl-ADP-ribose + H+ (R10634, EC 2.3.1.286). Catalysed by NAD-dependent protein deacetylase/lipoamidase: cobB_4.
- NAD+ <=> NADP+. NADPH + NAD+ + H+ <=> NADP+ + NADH + H+ (R13176, EC 7.1.1.1). Catalysed by proton-translocating NAD(P)+ transhydrogenase subunit alpha: pntA (TLA_TLA_00653); proton-translocating NAD(P)+ transhydrogenase subunit beta: pntB (TLA_TLA_00654).
- Nicotinamide D-ribonucleotide => Nicotinate D-ribonucleotide. Nicotinamide D-ribonucleotide + H2O <=> Nicotinate D-ribonucleotide + Ammonia (R02322, EC 3.5.1.42). Catalysed by nicotinamide-nucleotide amidase: pncC (TLA_TLA_00393).
- Nicotinamide D-ribonucleotide => Nicotinamide-beta-riboside. Nicotinamide D-ribonucleotide + H2O <=> Nicotinamide-beta-riboside + Orthophosphate (R02323, EC 3.1.3.5). Catalysed by 5'-nucleotidase: yhcR; 5'-nucleotidase: nagD.
- Nicotinamide-beta-riboside <=> Nicotinamide. Nicotinamide-beta-riboside + Orthophosphate <=> Nicotinamide + alpha-D-Ribose 1-phosphate (R02294, EC 2.4.2.1). Catalysed by purine-nucleoside phosphorylase: punA; purine-nucleoside phosphorylase: deoD.

The pathway described above: Nicotinate and nicotinamide metabolism - Tessaracoccus lapidicaptus
KEGG pathway tla00760
Class: Metabolism > Metabolism of cofactors and vitamins

## Modules complete in this genome
- NAD biosynthesis, aspartate => quinolinate => NAD (M00115)
